MapMan bin: Chromatin organisation > nucleosome remodeling > SWI/SNF chromatin remodeling complexes > core modules > component SWP73
Species: Oryza sativa ssp. japonica
Database: MapMan bin assignment (PLAZA 5.0)
Identifier: 12.4.1.1.3
Parent bin: Chromatin organisation > nucleosome remodeling > SWI/SNF chromatin remodeling complexes > core modules

Genes assigned to this bin (1):
- LOC4335638 (SWI/SNF complex component SNF12 homolog)
